Organism: Xenopus tropicalis

Inferred computationally, by protein orthology, from the curated human pathway; names of forms and residue numbers follow that pathway's proteins.

Steps:

Step 1. Association of LBP with LPS
Reaction: Homologues of LBP + LPS → LBP:bacterial LPS
Compartment: extracellular region
Inhibitors (-): BPI
Where:
  Homologues of LBP = any of LBP, LBP (lbpl), bpi
  LPS = lipopolysaccharide
  LBP:bacterial LPS = complex of Homologues of LBP, LPS
PMID: 19269309, 2477488, 1698311

Participating genes (sub-pathways included) (45): A0A6I8QHS4, bpi, chuk, creb1, dusp4, dusp6, dusp7, ecsit, fos, ikbkb, ikbkg, irf7, jun, lbpl, lrrc14, map2k4, map2k6, map3k1, map3k7, map3k8, mapk1, mapk10, mapk8, n4bp1, nfkb1, nlrc5, nlrx1, nod1, ripk2, rps27a, rps6ka1, rps6ka2, rps6ka3, tab1, tab2, tab3, tirap, tnip2, traf2, traf6, uba52, ubc, usp14, usp18, vrk3

Pathway: Toll Like Receptor 4 (TLR4) Cascade
Reactome R-XTR-166016; GO: toll-like receptor 4 signaling pathway (GO:0034142)

Parent pathway: Toll-like Receptor Cascades
Sub-pathways:
- MyD88-independent TLR4 cascade
- MyD88:MAL(TIRAP) cascade initiated on plasma membrane

PMID: 15596121, 15588429, 15845500